Beta oxidation of decanoyl-CoA to octanoyl-CoA-CoA

Organism: Caenorhabditis elegans
Source: Reactome R-CEL-77346; GO: fatty acid beta-oxidation (GO:0006635)

Inferred computationally, by protein orthology, from the curated human pathway; names of forms and residue numbers follow that pathway's proteins.

Parent pathway: mitochondrial fatty acid beta-oxidation of saturated fatty acids

Steps, following the curated links (steps without a link are placed after those that make their inputs):

Step 1. MECR dimer reduces tdec2-CoA to DEC-CoA
Inputs: NADPH + tdec2-CoA + H+
Outputs: DEC-CoA + NADP+
Compartment: mitochondrial matrix
Catalyst: MECR dimer, trans-2-enoyl-CoA reductase (NADPH) activity (EC 1.3.1.38)
Where:
  tdec2-CoA = trans-dec-2-enoyl-CoA(4-)
  DEC-CoA = decanoyl-CoA(4-)
  MECR dimer = complex of 2 MECR (mecr-1)
Evidence (PubMed): 18479707, 12654921

Step 2. Decanoyl-CoA+FAD => trans-Dec-2-enoyl-CoA+FADH2
Inputs: DEC-CoA + FAD + H+
Outputs: FADH2 + tdec2-CoA
Compartment: mitochondrial matrix
Catalyst: ACADM tetramer, acyl-CoA dehydrogenase activity (EC 1.3.99.3)
Where:
  ACADM tetramer = complex of 4 acdh-7
Evidence (PubMed): 13295225, 3597357
Follows, from another pathway: 3-oxododecanoyl-CoA + CoA => decanoyl-CoA + acetyl-CoA (in Beta oxidation of lauroyl-CoA to decanoyl-CoA-CoA)
Followed by: step 3
Leads on, in another pathway, to: Reducing equivalents from beta-oxidation of fatty acids transfer to ETF (in Respiratory electron transport)

Step 3. (2E)-decenoyl-CoA + H2O => (3S)-hydroxydecanoyl-CoA
Inputs: H2O + tdec2-CoA
Outputs: (S)-Hydroxydecanoyl-CoA
Compartment: mitochondrial matrix
Catalyst: ECHS1 hexamer, enoyl-CoA hydratase activity (active unit: ECHS1 (ech-6)) (EC 4.2.1.17)
Where:
  (S)-Hydroxydecanoyl-CoA = (S)-3-hydroxydecanoyl-CoA(4-)
  ECHS1 hexamer = complex of 6 ECHS1 (ech-6)
Evidence (PubMed): 13295248
Followed by: step 4

Step 4. (S)-Hydroxydecanoyl-CoA+NAD => 3-Oxodecanoyl-CoA+NADH+H
Inputs: (S)-Hydroxydecanoyl-CoA + NAD
Outputs: 3-Oxodecanoyl-CoA + NADH + H+
Compartment: mitochondrial matrix
Catalyst: HADH dimer, (3S)-3-hydroxyacyl-CoA dehydrogenase (NAD+) activity (EC 1.1.1.35)
Where:
  HADH dimer = complex of 2 HADH (B0272.3)
Evidence (PubMed): 8687463
Followed by: step 5

Step 5. 3-oxodecanoyl-CoA + CoA => octanoyl-CoA + acetyl-CoA
Inputs: 3-Oxodecanoyl-CoA + CoA
Outputs: Ac-CoA + Octanoyl-CoA
Compartment: mitochondrial matrix
Catalyst: Trifunctional Protein, acetyl-CoA C-acyltransferase activity (EC 2.3.1.16)
Where:
  CoA = coenzyme A(4-)
  Ac-CoA = acetyl-CoA(4-)
  Trifunctional Protein = complex of 2 hadb-1, 2 ech-1.2
Evidence (PubMed): 1550553
Leads on, in another pathway, to: Octanoyl-CoA+FAD => trans-Oct-2-enoyl-CoA+FADH2 (in Beta oxidation of octanoyl-CoA to hexanoyl-CoA)

Members (6): B0272.3, acdh-7, ech-1.2, ech-6, hadb-1, mecr-1